# Bacterial secretion system - Nocardiopsis alba
KEGG pathway nal03070
Organism: Nocardiopsis alba (Prokaryotes > Bacteria > Actinomycetota > Nocardiopsis)
Derived from the reference map by orthology, which does not show that the pathway is active here.
Only part of this genome's gene assignments is listed here.
Class: Environmental Information Processing > Membrane transport

Genes
- secE (B005_2679): preprotein translocase subunit SecE [K03073]
- secG (B005_5572): preprotein translocase subunit SecG [K03075]
- secY (B005_2725): preprotein translocase subunit SecY [K03076]
- ffh (B005_3075): signal recognition particle subunit SRP54 [K03106; EC 3.6.5.4]
- ftsY (B005_3071): fused signal recognition particle receptor [K03110]
- B005_4108: sec-independent protein translocase protein TatA [K03116]
- B005_1255: sec-independent protein translocase protein TatB [K03117]
- tatC (B005_4109): sec-independent protein translocase protein TatC [K03118]
- yajC (B005_3747): preprotein translocase subunit YajC [K03210]
- secD (B005_1251): SecD/SecF fusion protein [K12257]
